# Vitamin B6 metabolism - Podospora anserina
KEGG pathway pan00750
Organism: Podospora anserina (Eukaryotes > Fungi > Ascomycetes > Sordariomycetes)
Genes are placed on KEGG's reference pathway by orthology. The organism may not use every step.
Class: Metabolism > Metabolism of cofactors and vitamins

Reactions:
  2-Oxo-3-hydroxy-4-phosphobutanoate <=> O-Phospho-4-hydroxy-L-threonine. O-Phospho-4-hydroxy-L-threonine + 2-Oxoglutarate <=> 2-Oxo-3-hydroxy-4-phosphobutanoate + L-Glutamate (R05085, EC 2.6.1.52). Catalysed by phosphoserine aminotransferase: PODANSg8362.
  Pyridoxine phosphate => Pyridoxal phosphate. Pyridoxine phosphate + Oxygen <=> Hydrogen peroxide + Pyridoxal phosphate (R00278, EC 1.4.3.5). Catalysed by pyridoxamine 5'-phosphate oxidase: PODANSg7151.
  D-Ribose 5-phosphate + D-Glyceraldehyde 3-phosphate + L-Glutamine => Pyridoxal phosphate. D-Ribose 5-phosphate + D-Glyceraldehyde 3-phosphate + L-Glutamine <=> Pyridoxal phosphate + L-Glutamate + 3 H2O + Orthophosphate (R10089, EC 4.3.3.6). Catalysed by pyridoxal 5'-phosphate synthase pdxS subunit: PODANS72p025; pyridoxal 5'-phosphate synthase pdxT subunit: PODANS72p024.
  O-Phospho-4-hydroxy-L-threonine => 4-Hydroxy-L-threonine. O-Phospho-4-hydroxy-L-threonine + H2O <=> 4-Hydroxy-L-threonine + Orthophosphate (R05086, EC 4.2.3.1). Catalysed by threonine synthase: PODANSg6927.
  Pyridoxine <=> Pyridoxal. Pyridoxine + NADP+ <=> Pyridoxal + NADPH + H+ (R01708, EC 1.1.1.65). Catalysed by pyridoxine 4-dehydrogenase: PODANSg5701, PODANSg2689.
  Pyridoxal => Pyridoxal phosphate. ATP + Pyridoxal <=> ADP + Pyridoxal phosphate (R00174, EC 2.7.1.35). Catalysed by pyridoxine kinase: PODANSg5790.
  Pyridoxine <=> Pyridoxal. Pyridoxine + Oxygen <=> Pyridoxal + Hydrogen peroxide (R01711, EC 1.4.3.5). Catalysed by pyridoxamine 5'-phosphate oxidase: PODANSg7151.
  Pyridoxine => Pyridoxine phosphate. ATP + Pyridoxine <=> ADP + Pyridoxine phosphate (R01909, EC 2.7.1.35). Catalysed by pyridoxine kinase: PODANSg5790.
  Pyridoxamine phosphate => Pyridoxal phosphate. Pyridoxamine phosphate + H2O + Oxygen <=> Pyridoxal phosphate + Ammonia + Hydrogen peroxide (R00277, EC 1.4.3.5). Catalysed by pyridoxamine 5'-phosphate oxidase: PODANSg7151.
  Pyridoxamine <=> Pyridoxal. Pyridoxamine + H2O + Oxygen <=> Pyridoxal + Ammonia + Hydrogen peroxide (R01710, EC 1.4.3.5). Catalysed by pyridoxamine 5'-phosphate oxidase: PODANSg7151.
  Pyridoxamine => Pyridoxamine phosphate. ATP + Pyridoxamine <=> ADP + Pyridoxamine phosphate (R02493, EC 2.7.1.35). Catalysed by pyridoxine kinase: PODANSg5790.

Modules complete in this genome:
  Pyridoxal phosphate biosynthesis, R5P + glyceraldehyde-3P + glutamine => pyridoxal-P (M00916)
